Gluconeogenesis in Aestuariivirga litoralis

Class: Carbohydrate biosynthesis. Proteins placed by automatic annotation (unreviewed entries).

Member: glucose-6-phosphate isomerase (EC 5.3.1.9). Genes: pgi (DK847_11945, A0A2W2C8H4)
  alpha-D-glucose 6-phosphate = beta-D-fructose 6-phosphate [RHEA:11816]
Member: triose-phosphate isomerase (EC 5.3.1.1). Genes: DK847_11855 (A0A2W2B8U2), tpiA (DK847_11170, A0A2W2BA98)
  D-glyceraldehyde 3-phosphate = dihydroxyacetone phosphate [RHEA:18585]
Member: phosphoenolpyruvate carboxykinase (ATP) (EC 4.1.1.49). Genes: pckA (DK847_11790, A0A2W2BSR6)
  oxaloacetate + ATP = phosphoenolpyruvate + ADP + CO2 [RHEA:18617]
